Alanine and aspartate metabolism in Enterobacter cloacae ERR2221117
Subsystem of AGORA2 Enterobacter cloacae ERR2221117, a genome-scale metabolic model of Enterobacter cloacae ERR2221117, version 2.01. It holds 9 reactions and 12 genes.

1. Alanine Racemase, EC 5.1.1.1
   L-alanine <-> D-alanine  (cytosol)
   Genes: ERR2221117.contigs.RAST.CDS.852 or ERR2221117.contigs.RAST.CDS.2770

2. D-alanine--D-alanine ligase (EC 6.3.2.4)
   2 D-alanine + ATP -> ADP + D-Alanyl-D-alanine + H+ + phosphate  (cytosol)

3. D-Amino acid dehydrogenase, EC 1.4.99.1
   D-alanine + FAD + H2O -> FADH2 + Ammonium + Pyruvate  (cytosol)
   Genes: ERR2221117.contigs.RAST.CDS.851

4. Argininosuccinate Synthase, EC 6.3.4.5
   L-aspartate + ATP + L-citrulline -> AMP + N(omega)-(L-Arginino)succinate + H+ + Diphosphate  (cytosol)
   Genes: ERR2221117.contigs.RAST.CDS.1441

5. Argininosuccinate Lyase, EC 4.3.2.1
   N(omega)-(L-Arginino)succinate <-> L-arginine + Fumarate  (cytosol)
   Genes: ERR2221117.contigs.RAST.CDS.2494

6. Asparagine Synthase (Glutamine-Hydrolysing), EC 6.3.5.4
   L-aspartate + ATP + L-glutamine + H2O -> AMP + L-asparagine + L-glutamate + H+ + Diphosphate  (cytosol)
   Genes: ERR2221117.contigs.RAST.CDS.3019

7. Aspartate Transaminase, EC 2.6.1.1
   2-Oxoglutarate + L-aspartate <-> L-glutamate + Oxaloacetate  (cytosol)
   Genes: ERR2221117.contigs.RAST.CDS.3314 or ERR2221117.contigs.RAST.CDS.4045 or ERR2221117.contigs.RAST.CDS.2815 or ERR2221117.contigs.RAST.CDS.3995

8. asparagine synthetase, EC 6.3.1.1
   L-aspartate + ATP + Ammonium -> AMP + L-asparagine + H+ + Diphosphate  (cytosol)
   Genes: ERR2221117.contigs.RAST.CDS.3737

9. L-aspartase, EC 4.3.1.1
   L-aspartate -> Fumarate + Ammonium  (cytosol)
   Genes: ERR2221117.contigs.RAST.CDS.184

Genes: ERR2221117.contigs.RAST.CDS.852, ERR2221117.contigs.RAST.CDS.2770, ERR2221117.contigs.RAST.CDS.2494, ERR2221117.contigs.RAST.CDS.1441, ERR2221117.contigs.RAST.CDS.3019, ERR2221117.contigs.RAST.CDS.3737, ERR2221117.contigs.RAST.CDS.184, ERR2221117.contigs.RAST.CDS.3314, ERR2221117.contigs.RAST.CDS.4045, ERR2221117.contigs.RAST.CDS.2815, ERR2221117.contigs.RAST.CDS.3995, ERR2221117.contigs.RAST.CDS.851